5-phospho-alpha-D-ribose 1-diphosphate biosynthesis in Syntrophotalea carbinolica DSM 2380

Class: Metabolic intermediate biosynthesis. Proteins placed by automatic annotation (unreviewed entries).

Sub-pathway: 5-phospho-alpha-D-ribose 1-diphosphate from D-ribose 5-phosphate (route I)
Step 1 of 1: ribose-phosphate diphosphokinase (EC 2.7.6.1). Genes: prsA (Pcar_2004, Q3A312)
  D-ribose 5-phosphate + ATP = 5-phospho-alpha-D-ribose 1-diphosphate + AMP + H(+) [RHEA:15609]
